Phytohormone action > strigolactone > biosynthesis > monooxygenase (MAX1)
Beta vulgaris, MapMan bin assignment (PLAZA 5.0)

Identifier: 11.9.1.4
Parent bin: Phytohormone action > strigolactone > biosynthesis

Genes assigned to this bin (1):
- EL10Ac2g03833
